Phosphatidylethanolamine biosynthesis in Zobellella endophytica

Class: Phospholipid metabolism. Proteins placed by automatic annotation (unreviewed entries).

Sub-pathway: phosphatidylethanolamine from CDP-diacylglycerol
Step 2 of 2: phosphatidylserine decarboxylase (EC 4.1.1.65). Genes: psd (C7H85_14695, A0A2P7R1C0)
  a 1,2-diacyl-sn-glycero-3-phospho-L-serine + H(+) = a 1,2-diacyl-sn-glycero-3-phosphoethanolamine + CO2 [RHEA:20828]
